Organism: Methanotorris igneus Kol 5, genome GCF_000214415.1 (Euryarchaeota); 39 of 67 orthologous groups of one pathway present.

- DusA, tRNA-dihydrouridine synthase (COG0042; EC 1.3.1.91): METIG_RS01290 (WP_013798429.1, 260 aa)
- MiaB, tRNA A37 methylthiotransferase MiaB (COG0621; EC 2.8.4.3): METIG_RS08505 (WP_013799812.1, 413 aa)
- TsaC, tRNA A37 threonylcarbamoyladenosine synthetase subunit TsaC/SUA5/YrdC (COG0009; EC 2.7.7.87): METIG_RS09000 (WP_013799909.1, 210 aa)
- TsaD, tRNA A37 threonylcarbamoyltransferase TsaD (COG0533; EC 2.3.1.234): METIG_RS03135 (WP_013798792.1, 536 aa)
- Bud32, tRNA A37 threonylcarbamoyltransferase component Bud32 (COG3642): METIG_RS03135 (WP_013798792.1, 536 aa)
- Pcc1, tRNA A37 threonylcarbamoyladenosine modification (KEOPS) complex,  Pcc1 subunit (COG2892): METIG_RS04755 (WP_245527592.1, 91 aa)
- Trm11, tRNA G10 N-methylase Trm11 (COG1041; EC 2.1.1.214): METIG_RS08790 (WP_013799868.1, 345 aa)
- MnmC, tRNA U34 5-methylaminomethyl-2-thiouridine-forming methyltransferase MnmC (COG4121; EC 2.1.1.61): METIG_RS00075 (WP_013798187.1, 352 aa)
- MnmE, tRNA U34 5-carboxymethylaminomethyl modifying GTPase MnmE/TrmE (COG0486): METIG_RS08645 (WP_013799839.1, 186 aa)
- QueC, 7-cyano-7-deazaguanine synthase (queuosine biosynthesis) (COG0603; EC 6.3.4.20): METIG_RS05765 (WP_013799289.1, 233 aa)
- QueD, 6-pyruvoyl-tetrahydropterin synthase (COG0720; EC 4.1.2.50): METIG_RS03590 (WP_013798882.1, 166 aa)
- QueE, 7-carboxy-7-deazaguanine synthase NrdG/QueE (COG0602; EC:4.3.99.3): METIG_RS05165 (WP_013799177.1, 244 aa)
- CCA1, tRNA nucleotidyltransferase (CCA-adding enzyme) (COG1746; EC 2.7.7.72): METIG_RS00970 (WP_013798363.1, 448 aa)
- Cgi121, tRNA threonylcarbamoyladenosine modification (KEOPS) complex,  Cgi121 subunit (COG1617): METIG_RS02795 (WP_013798729.1, 145 aa)
- Gcd14, tRNA A58 N-methylase Trm61 (COG2519; EC 2.1.1.220): METIG_RS01825 (WP_048055488.1, 279 aa)
- Pus10, tRNA U54 and U55 pseudouridine synthase Pus10 (COG1258; EC 5.4.99.25): METIG_RS03230 (WP_013798808.1, 437 aa)
- SEN2, tRNA splicing endonuclease subunit SEN34 (COG1676; EC 4.6.1.16): METIG_RS03520 (WP_172632628.1, 176 aa)
- SelU, tRNA 2-selenouridine synthase SelU, contains rhodanese domain (COG2603; EC 2.5.1.-): METIG_RS00770 (WP_013798323.1, 220 aa), METIG_RS00775 (WP_048055469.1, 217 aa)
- Tan1, tRNA(Ser,Leu) C12 N-acetylase TAN1, contains THUMP domain (COG1818): METIG_RS03410 (WP_013798846.1, 363 aa), METIG_RS07545 (WP_013799621.1, 344 aa)
- Tgt, Queuine/archaeosine tRNA-ribosyltransferase (COG0343; EC 2.4.2.29): METIG_RS03010 (WP_013798769.1, 651 aa)
- TiaS, tRNA(Ile2) C34 agmatinyltransferase TiaS (COG1571; EC 6.3.4.22): METIG_RS02345 (WP_013798642.1, 418 aa), METIG_RS03800 (WP_013798919.1, 299 aa)
- TilS, tRNA(Ile)-lysidine synthase TilS/MesJ or tRNA-C32 2-thiocytidine synthase TtcA (COG0037; EC 6.3.4.19;EC 2.8.1.-): METIG_RS01260 (WP_013798423.1, 285 aa), METIG_RS02215 (WP_013798616.1, 335 aa), METIG_RS02220 (WP_013798617.1, 304 aa), METIG_RS07860 (WP_013799683.1, 287 aa), METIG_RS08965 (WP_013799902.1, 303 aa)
- TmcAL, tRNA(Met) C34-N4-acetylcytidine synthase TmcAL (COG1323; EC 6.3.4.-): METIG_RS03925 (WP_013798944.1, 347 aa)
- Trm4, tRNA-C34 or C48 C5-methylase Trm4/Trm9 (COG0144; EC:2.1.1.229;EC 2.1.1.-): METIG_RS00960 (WP_013798361.1, 264 aa)
- Trm5, tRNA-G37 N-methylase Trm5 (COG2520; EC 2.1.1.228): METIG_RS04050 (WP_013798968.1, 252 aa), METIG_RS08615 (WP_013799833.1, 337 aa)
- Trm7, tRNA-C32/G34 (ribose-2'-O)-methylase Trm7 (COG0293; EC 2.1.1.205): METIG_RS07545 (WP_013799621.1, 344 aa), METIG_RS08685 (WP_013799847.1, 245 aa)
- TrmJ, tRNA-C32,U32 (ribose-2'-O)-methylase TrmJ or a related methyltransferase (COG0565; EC 2.1.1.200): METIG_RS07940 (WP_013799699.1, 236 aa)
- Dcm, tRNA-C38 C5-methylase DNMT2/TRDMT1 (COG0270; EC 2.1.1.204): METIG_RS05390 (WP_013799217.1, 358 aa), METIG_RS07455 (WP_013799604.1, 312 aa)
- CmoM, tRNA-U34 5-carboxymethoxyuridine methylase CmoM (COG2227; EC:2.1.1.-): METIG_RS01170 (WP_172632601.1, 165 aa), METIG_RS01185 (WP_013798408.1, 207 aa), METIG_RS07730 (WP_013799657.1, 218 aa), METIG_RS09085 (WP_052297388.1, 155 aa)
- TrmO, tRNA (Thr-GGU) A37 N6-methylase (COG1720; EC 2.1.1.-): METIG_RS00705 (WP_013798312.1, 127 aa)
- TrmY, tRNA pseudouridine-54 N-methylase (COG1901; EC 2.1.1.257): METIG_RS07895 (WP_048055709.1, 206 aa)
- Trm1, tRNA-G26 N,N-dimethylase Trm1 (COG1867; EC 2.1.1.216): METIG_RS04850 (WP_013799124.1, 372 aa)
- Trm14, tRNA-G6 N2-methylase Trm14 (COG0116; EC 2.1.1.256): METIG_RS00580 (WP_013798288.1, 384 aa)
- TruA, tRNA-U38,U39,U40 pseudouridine synthase TruA (COG0101; EC 5.4.99.12): METIG_RS04645 (WP_013799079.1, 265 aa)
- TruB, tRNA-U55 pseudouridine synthase TruB (COG0130; EC 5.4.99.25): METIG_RS07020 (WP_048055699.1, 335 aa)
- TruD, tRNA(Glu) U13 pseudouridine synthase TruD (COG0585; EC 5.4.99.27): METIG_RS04205 (WP_013798998.1, 434 aa), METIG_RS05585 (WP_013799253.1, 400 aa)
- Tyw1, Wyosine [tRNA(Phe)-imidazoG37] synthetase (COG0731; EC 4.1.3.44): METIG_RS02255 (WP_013798625.1, 312 aa), METIG_RS08865 (WP_013799883.1, 310 aa)
- Tyw3, tRNA(Phe) wybutosine-synthesizing methylase Tyw3 (COG1590; EC 2.1.1.282): METIG_RS02875 (WP_013798745.1, 194 aa)
- , Predicted subunit of tRNA(5-methylaminomethyl-2-thiouridylate) methyltransferase (COG2117): METIG_RS02930 (WP_013798756.1, 197 aa)
Not found in this genome: MiaA (COG0324), MiaE (COG4445), TsaB (COG1214), TsaE (COG0802), TcdA (COG1179), TrmB (COG0220), TrmD (COG0336), MnmA (COG0482), MnmG (COG0445), PcnB (COG0617), QueA (COG0809), QueFC (COG0780), QueG (COG1600), SpoU (COG0566), TadA (COG0590), RluF (COG1187), Thg1 (COG4021), TmcA (COG1444), Trl1 (COG5324), TrmA (COG2265), TrmFO (COG1206), CmoB (COG0500), TapT (COG1187), TrmK (COG2384), TrmL (COG0219), TrmN6 (COG4123), TrmR (COG4122), Trm10 (COG2419)

Pathway or system: tRNA modification.
